A KEGG organism pathway
Organism: Macrococcoides canis (Prokaryotes > Bacteria > Bacilli > Macrococcoides)
Derived from the reference map by orthology, which does not show that the pathway is active here.

[Reactions]
* Chloroacetaldehyde => Chloroacetic acid. Chloroacetaldehyde + NAD+ + H2O <=> Chloroacetic acid + NADH + H+ (R05286, EC 1.2.1.3). Catalysed by aldehyde dehydrogenase (NAD+): aldA (MCCS_05940).
* Chloroacetic acid => Glycolate. Chloroacetic acid + H2O <=> Glycolate + Hydrochloric acid (R05287, EC 3.8.1.2). Catalysed by 2-haloacid dehalogenase: yfnB (MCCS_18600).
* trans-3-Chloro-2-propene-1-ol => trans-3-Chloroallyl aldehyde. trans-3-Chloro-2-propene-1-ol + NAD+ <=> trans-3-Chloroallyl aldehyde + NADH + H+ (R05233, EC 1.1.1.1). Catalysed by S-(hydroxymethyl)glutathione dehydrogenase / alcohol dehydrogenase: MCCS_00660.
* trans-3-Chloroallyl aldehyde => trans-3-Chloroacrylic acid. trans-3-Chloroallyl aldehyde + H2O <=> trans-3-Chloroacrylic acid + 2 H+ (R05237, EC 1.2.1.3). Catalysed by aldehyde dehydrogenase (NAD+): aldA.
* cis-3-Chloro-2-propene-1-ol => cis-3-Chloroallyl aldehyde. cis-3-Chloro-2-propene-1-ol + NAD+ <=> cis-3-Chloroallyl aldehyde + NADH + H+ (R05234, EC 1.1.1.1). Catalysed by S-(hydroxymethyl)glutathione dehydrogenase / alcohol dehydrogenase: MCCS_00660.
* cis-3-Chloroallyl aldehyde => cis-3-Chloroacrylic acid. cis-3-Chloroallyl aldehyde + H2O <=> cis-3-Chloroacrylic acid + 2 H+ (R05238, EC 1.2.1.3). Catalysed by aldehyde dehydrogenase (NAD+): aldA.

This pathway is Chloroalkane and chloroalkene degradation - Macrococcoides canis.
KEGG pathway mcak00625
Class: Metabolism > Xenobiotics biodegradation and metabolism
